A KEGG organism pathway
Organism: Thermobispora bispora (Prokaryotes > Bacteria > Actinomycetota > Thermobispora)
Projected from a reference pathway through KEGG orthologs, so not all of it need apply to this organism.

Reactions:
3-Chloro-2-methyldienelactone => 3-Chloro-2-methylmaleylacetate. 3-Chloro-2-methyldienelactone + H2O <=> 3-Chloro-2-methylmaleylacetate (R09220, EC 3.1.1.45). Catalysed by carboxymethylenebutenolidase: Tbis_2726.
2-Chloro-5-methyl-cis-dienelactone => 2-Chloro-5-methylmaleylacetate. 2-Chloro-5-methyl-cis-dienelactone + H2O <=> 2-Chloro-5-methylmaleylacetate (R09222, EC 3.1.1.45). Catalysed by carboxymethylenebutenolidase: Tbis_2726.

Name of this pathway: Toluene degradation - Thermobispora bispora
KEGG pathway tbi00623
Class: Metabolism > Xenobiotics biodegradation and metabolism
